A KEGG organism pathway
Organism: Flavobacterium magnum (Prokaryotes > Bacteria > Bacteroidota > Flavobacterium)
Derived from the reference map by orthology, which does not show that the pathway is active here.
Only part of this genome's gene assignments is listed here.

Reactions
- D-Glyceraldehyde <=> D-Glycerate. D-Glyceraldehyde + NAD+ + H2O <=> D-Glycerate + NADH + H+ (R01752, EC 1.2.1.3). Catalysed by aldehyde dehydrogenase (NAD+): HYN48_11900.
- Glycerol <=> D-Glyceraldehyde. Glycerol + NADP+ <=> D-Glyceraldehyde + NADPH + H+ (R01041, EC 1.1.1.2). Catalysed by alcohol dehydrogenase (NADP+): HYN48_06145.

This pathway is Glycerolipid metabolism - Flavobacterium magnum.
KEGG pathway fmg00561
Class: Metabolism > Lipid metabolism
